RNA biosynthesis > DNA-dependent RNA polymerase complexes > RNA polymerase V complex > subunit NRPE9
Beta vulgaris subsp. vulgaris, MapMan bin assignment (MapMan store resource 534)

Identifier: 15.1.5.7
Parent bin: RNA biosynthesis > DNA-dependent RNA polymerase complexes > RNA polymerase V complex

Genes assigned to this bin (1):
- bv3_053850_jmwi
